Non-homologous end-joining - Nicotiana attenuata (coyote tobacco)
KEGG pathway nau03450
Organism: Nicotiana attenuata (coyote tobacco) (Eukaryotes > Plants > Eudicots > Nightshade family)
The steps and any description are KEGG's general ones. This genome's genes are matched to them by orthology.
Class: Genetic Information Processing > Replication and repair

Genes:
- 109213383: ATP-dependent DNA helicase 2 subunit KU70 [K10884]
- 109211781: ATP-dependent DNA helicase 2 subunit KU80 [K10885]
- 109242095: DNA polymerase lambda isoform X1 [K03512; EC 2.7.7.7, 4.2.99.-]
- 109237799: DNA ligase 4 [K10777; EC 6.5.1.1]
- 109212450: DNA repair protein XRCC4-like [K10886]
- 109216638: DNA repair protein RAD50 [K10866; EC 3.6.-.-]
- 109209408: double-strand break repair protein MRE11 isoform X1 [K10865]
- 109209441: flap endonuclease 1-A isoform X1 [K04799; EC 3.1.-.-]
